Pathway: Pyruvate metabolism - Bacillus velezensis YAU B9601-Y2
KEGG pathway bqy00620
Organism: Bacillus velezensis YAU B9601-Y2 (Prokaryotes > Bacteria > Bacilli > Bacillus)
Derived from the reference map by orthology, which does not show that the pathway is active here.
Class: Metabolism > Carbohydrate metabolism

## Pyruvate oxidation, pyruvate => acetyl-CoA (module M00307, complete in this genome)
1. Pyruvate + Thiamin diphosphate => 2-(alpha-Hydroxyethyl)thiamine diphosphate. Pyruvate + Thiamin diphosphate <=> 2-(alpha-Hydroxyethyl)thiamine diphosphate + CO2 (R00014, EC 1.2.4.1). Catalysed by pyruvate dehydrogenase E1 component subunit alpha: pdhA (MUS_1553); pyruvate dehydrogenase E1 component subunit beta: pdhB (MUS_1554).
2. 2-(alpha-Hydroxyethyl)thiamine diphosphate + Enzyme N6-(lipoyl)lysine <=> [Dihydrolipoyllysine-residue acetyltransferase] S-acetyldihydrolipoyllysine + Thiamin diphosphate (R03270, EC 1.2.4.1). Catalysed by pyruvate dehydrogenase E1 component subunit alpha: pdhA; pyruvate dehydrogenase E1 component subunit beta: pdhB.
3. [Dihydrolipoyllysine-residue acetyltransferase] S-acetyldihydrolipoyllysine <=> Acetyl-CoA + Enzyme N6-(dihydrolipoyl)lysine. Acetyl-CoA + Enzyme N6-(dihydrolipoyl)lysine <=> CoA + [Dihydrolipoyllysine-residue acetyltransferase] S-acetyldihydrolipoyllysine (R02569, EC 2.3.1.12). Catalysed by pyruvate dehydrogenase E2 component (dihydrolipoyllysine-residue acetyltransferase): acoC (MUS_0837), pdhC (MUS_1555).
Alternative to steps 1-3: Pyruvate => Acetyl-CoA. Pyruvate + CoA + NAD+ <=> Acetyl-CoA + CO2 + NADH + H+ (R00209, EC 1.2.1.104). Catalysed by pyruvate dehydrogenase E1 component subunit alpha: pdhA; pyruvate dehydrogenase E1 component subunit beta: pdhB; dihydrolipoyl dehydrogenase: acoL (MUS_0838), pdhD (MUS_1556), bfmBC (MUS_2696); pyruvate dehydrogenase E2 component (dihydrolipoyllysine-residue acetyltransferase): acoC, pdhC.
4. Enzyme N6-(dihydrolipoyl)lysine <=> Enzyme N6-(lipoyl)lysine. Enzyme N6-(dihydrolipoyl)lysine + NAD+ <=> Enzyme N6-(lipoyl)lysine + NADH + H+ (R07618, EC 1.8.1.4). Catalysed by dihydrolipoyl dehydrogenase: acoL, pdhD, bfmBC.

## Phosphate acetyltransferase-acetate kinase pathway, acetyl-CoA => acetate (module M00579, complete in this genome)
1. Acetyl-CoA <=> Acetyl phosphate. Acetyl-CoA + Orthophosphate <=> CoA + Acetyl phosphate (R00230, EC 2.3.1.8). Catalysed by phosphate acetyltransferase: pta (MUS_4144).
2. Acetyl phosphate <=> Acetate. ATP + Acetate <=> ADP + Acetyl phosphate (R00315, EC 2.7.2.1). Catalysed by acetate kinase: ackA (MUS_3217).

## Further reactions
Oxaloacetate <=> (S)-Malate. (S)-Malate + NAD+ <=> Oxaloacetate + NADH + H+ (R00342, EC 1.1.1.37). Catalysed by malate dehydrogenase: mdh (MUS_3188).
Phosphoenolpyruvate => Pyruvate. ATP + Pyruvate <=> ADP + Phosphoenolpyruvate (R00200, EC 2.7.1.40). Catalysed by pyruvate kinase: pyk (MUS_3198).
Pyruvate => Acetyl phosphate. Pyruvate + Orthophosphate + Oxygen <=> Acetyl phosphate + Hydrogen peroxide + CO2 (R00207, EC 1.2.3.3). Catalysed by pyruvate oxidase: ydaP (MUS_0426).
Acetyl phosphate => Acetate. Acetyl phosphate + H2O <=> Acetate + Orthophosphate (R00317, EC 3.6.1.7). Catalysed by acylphosphatase: yflL (MUS_0780).
Acetate <=> Acetyl adenylate. ATP + Acetate <=> Diphosphate + Acetyl adenylate (R00316, EC 6.2.1.1). Catalysed by acetyl-CoA synthetase: ytcI (MUS_3226), acsA (MUS_3261).
Acetyl adenylate <=> Acetyl-CoA. Acetyl adenylate + CoA <=> AMP + Acetyl-CoA (R00236, EC 6.2.1.1). Catalysed by acetyl-CoA synthetase: ytcI, acsA.
Acetyl-CoA => Acetoacetyl-CoA. 2 Acetyl-CoA <=> CoA + Acetoacetyl-CoA (R00238, EC 2.3.1.9). Catalysed by acetyl-CoA C-acetyltransferase: yhfS (MUS_1086), mmgA (MUS_2707).
(S)-Malate <=> Pyruvate. (S)-Malate + NAD+ <=> Pyruvate + CO2 + NADH + H+ (R00214, EC 1.1.1.38). Catalysed by malate dehydrogenase (oxaloacetate-decarboxylating): mleA (MUS_2605), ytsJ (MUS_3203), malS (MUS_3281), ywkA (MUS_4080).
Pyruvate => Oxaloacetate. ATP + Pyruvate + HCO3- <=> ADP + Orthophosphate + Oxaloacetate (R00344, EC 6.4.1.1). Catalysed by pyruvate carboxylase: pycA (MUS_1632).
Acetyl-CoA => Malonyl-CoA. ATP + Acetyl-CoA + HCO3- <=> ADP + Orthophosphate + Malonyl-CoA (R00742, EC 6.4.1.2). Catalysed by acetyl-CoA carboxylase, biotin carboxylase subunit: yngH (MUS_2191), accC (MUS_2732); acetyl-CoA carboxylase carboxyl transferase subunit alpha: accA (MUS_3200); acetyl-CoA carboxylase carboxyl transferase subunit beta: accD (MUS_3201); acetyl-CoA carboxylase biotin carboxyl carrier protein: MUS_2190, accB (MUS_2733).
Acetyl-CoA => alpha-Isopropylmalate. alpha-Isopropylmalate + CoA <=> Acetyl-CoA + 3-Methyl-2-oxobutanoic acid + H2O (R01213, EC 2.3.3.13). Catalysed by 2-isopropylmalate synthase: leuA (MUS_3094).
Oxaloacetate <=> Phosphoenolpyruvate. ATP + Oxaloacetate <=> ADP + Phosphoenolpyruvate + CO2 (R00341, EC 4.1.1.49). Catalysed by phosphoenolpyruvate carboxykinase (ATP): pckA (MUS_3342).
Phosphoenolpyruvate => Pyruvate. Nucleoside triphosphate + Pyruvate <=> NDP + Phosphoenolpyruvate (R02320, EC 2.7.1.40). Catalysed by pyruvate kinase: pyk.
(S)-Malate <=> Fumarate. (S)-Malate <=> Fumarate + H2O (R01082, EC 4.2.1.2). Catalysed by fumarate hydratase, class II: citG (MUS_3609).
(S)-Lactate <=> Pyruvate. (S)-Lactate + NAD+ <=> Pyruvate + NADH + H+ (R00703, EC 1.1.1.27). Catalysed by L-lactate dehydrogenase: ldh (MUS_0287).
Ethanol <=> Acetaldehyde. Ethanol + NADP+ <=> Acetaldehyde + NADPH + H+ (R00746, EC 1.1.1.2). Catalysed by alcohol dehydrogenase (NADP+): adhA (MUS_0537).
Acetaldehyde <=> Acetate. Acetaldehyde + NAD+ + H2O <=> Acetate + NADH + H+ (R00710, EC 1.2.1.3). Catalysed by aldehyde dehydrogenase (NAD+): dhaS (MUS_2280), ywdH (MUS_3240), aldX (MUS_4381).
Ethanol <=> Acetaldehyde. Ethanol + NAD+ <=> Acetaldehyde + NADH + H+ (R00754, EC 1.1.1.1). Catalysed by S-(hydroxymethyl)glutathione dehydrogenase / alcohol dehydrogenase: fdh (MUS_0317), adhB (MUS_0554); alcohol dehydrogenase, propanol-preferring: adh (MUS_2081).
(R)-S-Lactoylglutathione => (R)-Lactate. (R)-S-Lactoylglutathione + H2O <=> Glutathione + (R)-Lactate (R01736, EC 3.1.2.6). Catalysed by hydroxyacylglutathione hydrolase: yqgX (MUS_2776).
Methylglyoxal <=> (S)-Lactaldehyde. (S)-Lactaldehyde + NADP+ <=> Methylglyoxal + NADPH + H+ (R02260, EC 1.1.1.283). Catalysed by methylglyoxal/glyoxal reductase: ytbE (MUS_3180), yvgN (MUS_3654).
(R)-S-Lactoylglutathione <=> Methylglyoxal. (R)-S-Lactoylglutathione <=> Glutathione + Methylglyoxal (R02530, EC 4.4.1.5). Catalysed by lactoylglutathione lyase: MUS_2327, ywbC (MUS_4229), yyaH (MUS_4482).

## Other genes on the map
yvcT (MUS_3808): gluconate 2-dehydrogenase [K00090; EC 1.1.1.79, 1.1.1.81, 1.1.1.215]
yisK (MUS_1123): 5-carboxymethyl-2-hydroxymuconate isomerase [K29029; EC 5.3.2.2]

## Compounds on the reference map, across all species
Pyruvate; Acetyl-CoA; Acetate; Oxaloacetate; Succinate; Formate; Thiamin diphosphate; Phosphoenolpyruvate; Malonyl-CoA; Acetaldehyde; Fumarate; (S)-Malate; (S)-Lactate; Acetyl phosphate; (R)-Lactate; Acetoacetyl-CoA; (S)-Lactaldehyde; Ethanol; Methylglyoxal; (R)-Lactaldehyde; (R)-2-Hydroxybutane-1,2,4-tricarboxylate; (R)-2-Ethylmalate; alpha-Isopropylmalate; Acetylenedicarboxylate; (R)-S-Lactoylglutathione; 2-Hydroxyethylenedicarboxylate; 2-(alpha-Hydroxyethyl)thiamine diphosphate; Acetyl adenylate; 2-Propylmalate; Enzyme N6-(lipoyl)lysine; Enzyme N6-(dihydrolipoyl)lysine; [Dihydrolipoyllysine-residue acetyltransferase] S-acetyldihydrolipoyllysine

## Modules complete in this genome
Phosphate acetyltransferase-acetate kinase pathway, acetyl-CoA => acetate (M00579)
Pyruvate oxidation, pyruvate => acetyl-CoA (M00307)

## Related pathways
Glycolysis / Gluconeogenesis; Citrate cycle (TCA cycle); Fatty acid biosynthesis; Alanine, aspartate and glutamate metabolism; Glycine, serine and threonine metabolism; Valine, leucine and isoleucine biosynthesis; Lysine biosynthesis; Glyoxylate and dicarboxylate metabolism; Propanoate metabolism; Butanoate metabolism; Nicotinate and nicotinamide metabolism
